# Cell cycle organisation > cell cycle control > cyclin-dependent regulation > cyclin activities > cyclin (CYCL)

Organism: Zoysia japonica ssp. nagirizaki
Source: MapMan bin assignment (PLAZA 5.0)

Genes assigned to this bin (1):
- Zjn_sc00021.1.g02760.1.sm.mkhc

Identifier: 13.1.1.1.8
Parent bin: Cell cycle organisation > cell cycle control > cyclin-dependent regulation > cyclin activities
